L-lysine degradation via saccharopine pathway in Buchnera aphidicola (Cinara tujafilina)

Class: Amino-acid degradation. Proteins placed by automatic annotation (unreviewed entries).

Sub-pathway: glutaryl-CoA from L-lysine
Step 6 of 6: dihydrolipoyllysine-residue succinyltransferase (EC 2.3.1.61). Genes: sucB (BCTU_195, F7WZB9)
  N(6)-[(R)-dihydrolipoyl]-L-lysyl-[protein] + succinyl-CoA = N(6)-[(R)-S(8)-succinyldihydrolipoyl]-L-lysyl-[protein] + CoA [RHEA:15213]
